A KEGG organism pathway
Organism: Actimicrobium sp. CCC2.4 (Prokaryotes > Bacteria > Betaproteobacteria > Actimicrobium)
Genes are placed on KEGG's reference pathway by orthology. The organism may not use every step.

[Reaction sequence 1]
(1) L-Aspartate => 4-Phospho-L-aspartate. ATP + L-Aspartate <=> ADP + 4-Phospho-L-aspartate (R00480, EC 2.7.2.4). Catalysed by aspartate kinase: RHM62_15175.
(2) 4-Phospho-L-aspartate => L-Aspartate 4-semialdehyde. L-Aspartate 4-semialdehyde + Orthophosphate + NADP+ <=> 4-Phospho-L-aspartate + NADPH + H+ (R02291, EC 1.2.1.11). Catalysed by aspartate-semialdehyde dehydrogenase: asd (RHM62_08105).
(3) L-Aspartate 4-semialdehyde => (2S,4S)-4-Hydroxy-2,3,4,5-tetrahydrodipicolinate. L-Aspartate 4-semialdehyde + Pyruvate <=> (2S,4S)-4-Hydroxy-2,3,4,5-tetrahydrodipicolinate + H2O (R10147, EC 4.3.3.7). Catalysed by 4-hydroxy-tetrahydrodipicolinate synthase: dapA (RHM62_12005).
(4) (2S,4S)-4-Hydroxy-2,3,4,5-tetrahydrodipicolinate => 2,3,4,5-Tetrahydrodipicolinate. 2,3,4,5-Tetrahydrodipicolinate + NAD+ + H2O <=> (2S,4S)-4-Hydroxy-2,3,4,5-tetrahydrodipicolinate + NADH + H+ (R04198, EC 1.17.1.8). Catalysed by 4-hydroxy-tetrahydrodipicolinate reductase: dapB (RHM62_18175). Alternatively: 2,3,4,5-Tetrahydrodipicolinate + NADP+ + H2O <=> (2S,4S)-4-Hydroxy-2,3,4,5-tetrahydrodipicolinate + NADPH + H+ (R04199, EC 1.17.1.8). Catalysed by 4-hydroxy-tetrahydrodipicolinate reductase: dapB.
(5) 2,3,4,5-Tetrahydrodipicolinate => N-Succinyl-2-L-amino-6-oxoheptanedioate. Succinyl-CoA + 2,3,4,5-Tetrahydrodipicolinate + H2O <=> CoA + N-Succinyl-2-L-amino-6-oxoheptanedioate (R04365, EC 2.3.1.117). Catalysed by 2,3,4,5-tetrahydropyridine-2,6-dicarboxylate N-succinyltransferase: dapD (RHM62_11170).
(6) N-Succinyl-2-L-amino-6-oxoheptanedioate <=> N-Succinyl-LL-2,6-diaminoheptanedioate. N-Succinyl-LL-2,6-diaminoheptanedioate + 2-Oxoglutarate <=> N-Succinyl-2-L-amino-6-oxoheptanedioate + L-Glutamate (R04475, EC 2.6.1.17). Catalysed by acetylornithine/N-succinyldiaminopimelate aminotransferase: RHM62_05590; N-succinyldiaminopimelate aminotransferase: dapC (RHM62_11175).
(7) N-Succinyl-LL-2,6-diaminoheptanedioate => LL-2,6-Diaminoheptanedioate. N-Succinyl-LL-2,6-diaminoheptanedioate + H2O <=> Succinate + LL-2,6-Diaminoheptanedioate (R02734, EC 3.5.1.18). Catalysed by succinyl-diaminopimelate desuccinylase: dapE (RHM62_11155).
(8) LL-2,6-Diaminoheptanedioate <=> meso-2,6-Diaminoheptanedioate (R02735, EC 5.1.1.7). Catalysed by diaminopimelate epimerase: dapF (RHM62_03165).
(9) meso-2,6-Diaminoheptanedioate => L-Lysine. meso-2,6-Diaminoheptanedioate <=> L-Lysine + CO2 (R00451, EC 4.1.1.20). Catalysed by diaminopimelate decarboxylase: lysA (RHM62_00495).

[Further reactions]
* 2-Oxoadipate <=> L-2-Aminoadipate. L-2-Aminoadipate + 2-Oxoglutarate <=> 2-Oxoadipate + L-Glutamate (R01939, EC 2.6.1.39). Catalysed by 2-aminoadipate transaminase: RHM62_06680.
* meso-2,6-Diaminoheptanedioate => UDP-N-acetylmuramoyl-L-alanyl-gamma-D-glutamyl-meso-2,6-diaminopimelate. ATP + UDP-N-acetylmuramoyl-L-alanyl-D-glutamate + meso-2,6-Diaminoheptanedioate <=> ADP + Orthophosphate + UDP-N-acetylmuramoyl-L-alanyl-gamma-D-glutamyl-meso-2,6-diaminopimelate (R02788, EC 6.3.2.13). Catalysed by UDP-N-acetylmuramoyl-L-alanyl-D-glutamate--2,6-diaminopimelate ligase: RHM62_04310.
* UDP-N-acetylmuramoyl-L-alanyl-gamma-D-glutamyl-meso-2,6-diaminopimelate => UDP-N-acetylmuramoyl-L-alanyl-D-glutamyl-6-carboxy-L-lysyl-D-alanyl-D-alanine. ATP + UDP-N-acetylmuramoyl-L-alanyl-gamma-D-glutamyl-meso-2,6-diaminopimelate + D-Alanyl-D-alanine <=> ADP + Orthophosphate + UDP-N-acetylmuramoyl-L-alanyl-D-glutamyl-6-carboxy-L-lysyl-D-alanyl-D-alanine (R04617, EC 6.3.2.10). Catalysed by UDP-N-acetylmuramoyl-tripeptide--D-alanyl-D-alanine ligase: murF (RHM62_04315).
* L-Homoserine <=> L-Aspartate 4-semialdehyde. L-Homoserine + NAD+ <=> L-Aspartate 4-semialdehyde + NADH + H+ (R01773, EC 1.1.1.3). Catalysed by homoserine dehydrogenase: RHM62_10395.
* L-Homoserine <=> L-Aspartate 4-semialdehyde. L-Homoserine + NADP+ <=> L-Aspartate 4-semialdehyde + NADPH + H+ (R01775, EC 1.1.1.3). Catalysed by homoserine dehydrogenase: RHM62_10395.

This pathway is Lysine biosynthesis - Actimicrobium sp. CCC2.4.
KEGG pathway actb00300
Class: Metabolism > Amino acid metabolism

[Modules complete in this genome]
* Lysine biosynthesis, succinyl-DAP pathway, aspartate => lysine (M00016)
